# LOC107428463 targets

Organism: Ziziphus jujuba
Source: PlantRegMap
Method: promoter motif matches that lie in conserved elements or pass the FunTFBS conservation filter

Targets with a functional binding site (FunTFBS) (1):
LOC107412273

Targets with a motif in a conserved element (22):
LOC107404512, LOC107406503, LOC107406962, LOC107411799, LOC107414572, LOC107414615, LOC107416930, LOC107417230, LOC107418096, LOC107418098, LOC107418304, LOC107418800, LOC107419312, LOC107419981, LOC107424035, LOC107425268, LOC107428019, LOC107429771, LOC107430195, LOC107430196, LOC107433165, TRNAT-GGU

Product: two-component response regulator ARR11
